Acetoin degradation in Halosaccharopolyspora lacisalsi

Class: Ketone degradation. Proteins placed by automatic annotation (unreviewed entries).

Other members. Genes: FHX42_003039 (A0A839DXA4)
